Organism: Echidnella lutea. Proteins placed by automatic annotation (unreviewed entries).

Sub-pathway: L-homocysteine from S-adenosyl-L-homocysteine
Step 1 of 1: adenosylhomocysteinase (EC 3.13.2.1). Genes: ahcY (SAMN05421640_2060, A0A239J9Q7)
  S-adenosyl-L-homocysteine + H2O = L-homocysteine + adenosine [RHEA:21708]

Pathway: L-homocysteine biosynthesis (amino-acid biosynthesis) in Echidnella lutea.
